Organism: Maribacter algicola. Proteins placed by automatic annotation (unreviewed entries).

Sub-pathway: quinolinate from L-kynurenine
Step 1 of 3: kynurenine 3-monooxygenase (EC 1.14.13.9). Genes: kmo (DZC72_15525, A0A426RFI5)
  L-kynurenine + NADPH + O2 + H(+) = 3-hydroxy-L-kynurenine + NADP(+) + H2O [RHEA:20545]
Step 2 of 3: kynureninase (EC 3.7.1.3). Genes: kynU (DZC72_15600, A0A426RFW8)
  L-kynurenine + H2O = anthranilate + L-alanine + H(+) [RHEA:16813]
  3-hydroxy-L-kynurenine + H2O = 3-hydroxyanthranilate + L-alanine + H(+) [RHEA:25143]
Step 3 of 3: 3-hydroxyanthranilate 3,4-dioxygenase (EC 1.13.11.6). Genes: nbaC (DZC72_06480, A0A426RMG5)
  3-hydroxyanthranilate + O2 = (2Z,4Z)-2-amino-3-carboxymuconate 6-semialdehyde [RHEA:17953]

Sub-pathway: nicotinate D-ribonucleotide from quinolinate
Step 1 of 1: nicotinate-nucleotide diphosphorylase (carboxylating) (EC 2.4.2.19). Genes: nadC (DZC72_11040, A0A426RH47)
  nicotinate beta-D-ribonucleotide + CO2 + diphosphate = quinolinate + 5-phospho-alpha-D-ribose 1-diphosphate + 2 H(+) [RHEA:12733]

Sub-pathway: deamido-NAD(+) from nicotinate D-ribonucleotide
Step 1 of 1: nicotinate-nucleotide adenylyltransferase (EC 2.7.7.18). Genes: nadD (DZC72_04510, A0A3R8RPH4)
  nicotinate beta-D-ribonucleotide + ATP + H(+) = deamido-NAD(+) + diphosphate [RHEA:22860]

Sub-pathway: NAD(+) from deamido-NAD(+) (ammonia route)
Step 1 of 1: NAD(+) synthase (EC 6.3.1.5). Genes: nadE (DZC72_15990, A0A3R8PWZ2)
  deamido-NAD(+) + NH4(+) + ATP = AMP + diphosphate + NAD(+) + H(+) [RHEA:21188]

Pathway: NAD(+) biosynthesis (cofactor biosynthesis) in Maribacter algicola.
